# One carbon pool by folate - Chromobacterium phragmitis IIBBL 274-1
KEGG pathway chrb00670
Organism: Chromobacterium phragmitis IIBBL 274-1 (Prokaryotes > Bacteria > Betaproteobacteria > Chromobacterium)
The steps and any description are KEGG's general ones. This genome's genes are matched to them by orthology.
Class: Metabolism > Metabolism of cofactors and vitamins

Methionine degradation (module M00035, complete in this genome)
1) L-Methionine => S-Adenosyl-L-methionine. Orthophosphate + Diphosphate + S-Adenosyl-L-methionine <=> ATP + L-Methionine + H2O (R00177, EC 2.5.1.6). Catalysed by S-adenosylmethionine synthetase: DK843_17760.
2) S-Adenosyl-L-methionine => S-Adenosyl-L-homocysteine. S-Adenosyl-L-methionine + DNA cytosine <=> S-Adenosyl-L-homocysteine + 5-Methylcytosine in DNA (R04858, EC 2.1.1.37). Catalysed by DNA (cytosine-5)-methyltransferase 1: DK843_22640.
3) S-Adenosyl-L-homocysteine => L-Homocysteine. S-Adenosyl-L-homocysteine + H2O <=> Adenosine + L-Homocysteine (R00192, EC 3.13.2.1). Catalysed by adenosylhomocysteinase: DK843_17770.
4) L-Serine + L-Homocysteine => L-Cystathionine. L-Serine + L-Homocysteine <=> L-Cystathionine + H2O (R01290, EC 4.2.1.22). Catalysed by cystathionine beta-synthase: DK843_07370.

C1-unit interconversion, prokaryotes (module M00140, partly present)
1) Tetrahydrofolate <=> 5,10-Methylenetetrahydrofolate. 5,10-Methylenetetrahydrofolate + Glycine + H2O <=> Tetrahydrofolate + L-Serine (R00945, EC 2.1.2.1). Catalysed by glycine hydroxymethyltransferase: glyA (DK843_19535).
2) 5,10-Methylenetetrahydrofolate <=> 5,10-Methenyltetrahydrofolate. 5,10-Methylenetetrahydrofolate + NADP+ <=> 5,10-Methenyltetrahydrofolate + NADPH (R01220, EC 1.5.1.5). Catalysed by methylenetetrahydrofolate dehydrogenase (NADP+) / methenyltetrahydrofolate cyclohydrolase: DK843_22285.
3) 5,10-Methenyltetrahydrofolate <=> 10-Formyltetrahydrofolate. 5,10-Methenyltetrahydrofolate + H2O <=> 10-Formyltetrahydrofolate + H+ (R01655, EC 3.5.4.9). Catalysed by methylenetetrahydrofolate dehydrogenase (NADP+) / methenyltetrahydrofolate cyclohydrolase: DK843_22285.
4) 10-Formyltetrahydrofolate <=> Tetrahydrofolate. Reaction R00943. No gene is listed for this step.

Further reactions
* L-Cystathionine => L-Cysteine. L-Cystathionine + H2O <=> L-Cysteine + Ammonia + 2-Oxobutanoate (R01001, EC 4.4.1.1). Catalysed by cystathionine gamma-lyase: DK843_07365.
* 5-Methyltetrahydrofolate <=> Tetrahydrofolate. 5-Methyltetrahydrofolate + L-Homocysteine <=> Tetrahydrofolate + L-Methionine (R00946, EC 2.1.1.13). Catalysed by 5-methyltetrahydrofolate--homocysteine methyltransferase: DK843_13895.
* Tetrahydrofolate <=> 5,10-Methylenetetrahydrofolate. [Protein]-S8-aminomethyldihydrolipoyllysine + Tetrahydrofolate <=> Dihydrolipoylprotein + 5,10-Methylenetetrahydrofolate + Ammonia (R04125, EC 2.1.2.10). Catalysed by glycine cleavage system T protein (aminomethyltransferase): gcvT (DK843_07590).
* 5,10-Methylenetetrahydrofolate <=> Dihydrofolate. dUMP + 5,10-Methylenetetrahydrofolate <=> Dihydrofolate + dTMP (R02101, EC 2.1.1.45). Catalysed by thymidylate synthase: DK843_18135.
* Dihydrofolate <=> Tetrahydrofolate. Tetrahydrofolate + NAD+ <=> Dihydrofolate + NADH + H+ (R00936, EC 1.5.1.3). Catalysed by dihydrofolate reductase: DK843_18140.
* Dihydrofolate <=> Tetrahydrofolate. Tetrahydrofolate + NADP+ <=> Dihydrofolate + NADPH + H+ (R00939, EC 1.5.1.3). Catalysed by dihydrofolate reductase: DK843_18140.
* 5,10-Methylenetetrahydrofolate => 5-Methyltetrahydrofolate. 5-Methyltetrahydrofolate + NAD+ <=> 5,10-Methylenetetrahydrofolate + NADH + H+ (R07168, EC 1.5.1.54). Catalysed by methylenetetrahydrofolate reductase (NADH): metF (DK843_17775).
* 5,10-Methenyltetrahydrofolate => Folinic acid. Folinic acid <=> 5,10-Methenyltetrahydrofolate + H2O (R02300, EC 2.1.2.10). Catalysed by glycine cleavage system T protein (aminomethyltransferase): gcvT.
* Folinic acid => 5,10-Methenyltetrahydrofolate. ATP + Folinic acid + H+ <=> ADP + Orthophosphate + 5,10-Methenyltetrahydrofolate (R02301, EC 6.3.3.2). Catalysed by 5-formyltetrahydrofolate cyclo-ligase: DK843_12355.
* 5,10-Methenyltetrahydrofolate => Tetrahydrofolate. 5'-Phosphoribosylglycinamide + 5,10-Methenyltetrahydrofolate + H2O <=> 5'-Phosphoribosyl-N-formylglycinamide + Tetrahydrofolate (R04326, EC 2.1.2.2). Catalysed by phosphoribosylglycinamide formyltransferase 1: DK843_08660.
* 10-Formyltetrahydrofolate => Tetrahydrofolate. 10-Formyltetrahydrofolate + H2O <=> Formate + Tetrahydrofolate (R00944, EC 3.5.1.10). Catalysed by formyltetrahydrofolate deformylase: purU (DK843_22290).
* 10-Formyltetrahydrofolate <=> Tetrahydrofolate. 10-Formyltetrahydrofolate + 5'-Phosphoribosylglycinamide <=> Tetrahydrofolate + 5'-Phosphoribosyl-N-formylglycinamide (R04325, EC 2.1.2.2). Catalysed by phosphoribosylglycinamide formyltransferase 1: DK843_08660.
* 10-Formyltetrahydrofolate <=> Tetrahydrofolate. 10-Formyltetrahydrofolate + 1-(5'-Phosphoribosyl)-5-amino-4-imidazolecarboxamide <=> Tetrahydrofolate + 1-(5'-Phosphoribosyl)-5-formamido-4-imidazolecarboxamide (R04560, EC 2.1.2.3). Catalysed by phosphoribosylaminoimidazolecarboxamide formyltransferase / IMP cyclohydrolase: purH (DK843_12145).
* Folate => Tetrahydrofolate. Tetrahydrofolate + 2 NAD+ <=> Folate + 2 NADH + 2 H+ (R00937, EC 1.5.1.3). Catalysed by dihydrofolate reductase: DK843_18140.
* Folate => Tetrahydrofolate. Tetrahydrofolate + 2 NADP+ <=> Folate + 2 NADPH + 2 H+ (R00940, EC 1.5.1.3). Catalysed by dihydrofolate reductase: DK843_18140.
* Folate <=> Dihydrofolate. Dihydrofolate + NAD+ <=> Folate + NADH + H+ (R02235, EC 1.5.1.3). Catalysed by dihydrofolate reductase: DK843_18140.
* Folate <=> Dihydrofolate. Dihydrofolate + NADP+ <=> Folate + NADPH + H+ (R02236, EC 1.5.1.3). Catalysed by dihydrofolate reductase: DK843_18140.

Other genes on the map
* gcvP (DK843_07580): glycine dehydrogenase (aminomethyl-transferring) [K00281; EC 1.4.4.2]
* DK843_00430: dihydrolipoyl dehydrogenase [K00382; EC 1.8.1.4]
* lpdA (DK843_12230): dihydrolipoyl dehydrogenase [K00382; EC 1.8.1.4]
* lpdA (DK843_18380): dihydrolipoyl dehydrogenase [K00382; EC 1.8.1.4]
* gcvH (DK843_07585): glycine cleavage system protein GcvH [K02437]

Modules complete in this genome
* Tetrahydrofolate biosynthesis, GTP => THF (M00126)
* Methionine degradation (M00035)
* Cysteine biosynthesis, homocysteine + serine => cysteine (M00338)
* Glycine cleavage system (M00621)
